Organism: Acuticoccus sediminis. Proteins placed by automatic annotation (unreviewed entries).

Member: glycerol-3-phosphate dehydrogenase [NAD(P)(+)] (EC 1.1.1.94); glycerol-3-phosphate dehydrogenase (NAD(+)) (EC 1.1.1.8). Genes: gpsA (DLJ53_11400, A0A8B2NWT0)
  sn-glycerol 3-phosphate + NAD(+) = dihydroxyacetone phosphate + NADH + H(+) [RHEA:11092]
  sn-glycerol 3-phosphate + NADP(+) = dihydroxyacetone phosphate + NADPH + H(+) [RHEA:11096]

Pathway: glycerophospholipid metabolism (membrane lipid metabolism) in Acuticoccus sediminis.
